phosphatidate metabolism, as a signaling molecule

Organism: Cucumis melo
Source: MuskmelonCyc enzyme list, placed on PMN pathways by enzyme name (computationally predicted pathway/genome database)

Reactions in order:
1. a 1,2-diacyl-sn-glycerol 3-diphosphate + H2O => a phosphatidate + phosphate + H+ (EC 3.6.1.75; RXN-11277)
   enzyme: diacylglycerol pyrophosphate phosphatase, encoded by MELO3C012279.2, MELO3C012280.2
   follows step 5
2. a 1-phosphatidyl-1D-myo-inositol 4,5-bisphosphate + H2O => a 1,2-diacyl-sn-glycerol + D-myo-inositol (1,4,5)-trisphosphate + H+ (EC 3.1.4.11; 3.1.4.11-RXN)
   enzyme: 1-phosphatidylinositol-4,5-bisphosphate phosphodiesterase, encoded by MELO3C016747.2, MELO3C025194.2, MELO3C008296.2, MELO3C020545.2, MELO3C020546.2
3. ATP + a 1,2-diacyl-sn-glycerol => H+ + a phosphatidate + ADP (EC 2.7.1.107; DIACYLGLYKIN-RXN)
   enzyme: diacylglycerol kinase, encoded by MELO3C016566.2, MELO3C016568.2, MELO3C032193.2, MELO3C024813.2, MELO3C003159.2, MELO3C003163.2, MELO3C003164.2, MELO3C021637.2, MELO3C021638.2, MELO3C021640.2, MELO3C033575.2, MELO3C029108.2, MELO3C021955.2, MELO3C017511.2, MELO3C013540.2, MELO3C021184.2, MELO3C002102.2, MELO3C014359.2, MELO3C002017.2, MELO3C004041.2
4. a phosphatidylcholine + H2O => a phosphatidate + choline + H+ (EC 3.1.4.4; PHOSCHOL-RXN)
   enzyme: phosphatidylcholine cholineesterase, encoded by MELO3C014016.2, MELO3C016958.2, MELO3C017887.2, MELO3C007944.2, MELO3C023415.2, MELO3C021299.2, MELO3C011336.2, MELO3C011257.2, MELO3C022519.2, MELO3C013048.2, MELO3C004211.2
5. a phosphatidate + ATP <=> a 1,2-diacyl-sn-glycerol 3-diphosphate + ADP (EC 2.7.4; RXN-13336)
   no enzyme is linked to this step in the database
   follows step 1, 3

Genes (38): MELO3C012279.2, MELO3C012280.2, MELO3C016747.2, MELO3C025194.2, MELO3C008296.2, MELO3C020545.2, MELO3C020546.2, MELO3C016566.2, MELO3C016568.2, MELO3C032193.2, MELO3C024813.2, MELO3C003159.2, MELO3C003163.2, MELO3C003164.2, MELO3C021637.2, MELO3C021638.2, MELO3C021640.2, MELO3C033575.2, MELO3C029108.2, MELO3C021955.2, MELO3C017511.2, MELO3C013540.2, MELO3C021184.2, MELO3C002102.2, MELO3C014359.2, MELO3C002017.2, MELO3C004041.2, MELO3C014016.2, MELO3C016958.2, MELO3C017887.2, MELO3C007944.2, MELO3C023415.2, MELO3C021299.2, MELO3C011336.2, MELO3C011257.2, MELO3C022519.2, MELO3C013048.2, MELO3C004211.2

Identifier: PWY-7039
Synonyms: PA metabolism
Pathway class: Phospholipid Biosynthesis
Evidence in the reference record: computational

Summary (from the reference record of this pathway):
Phosphatidate (PA) is an intermediate in structural lipid biosynthesis (see phospholipid biosynthesis II and triacylglycerol biosynthesis). PA has also emerged as an important second messenger in plants as it was known for animals. In plants, PA is rapidly and transiently generated in response to a number of biotic (pathogens) and abiotic (such as cold and salt stress) stimulates (reviewed in [PMID 16023886]). Using a so-called differential labeling method, it was shown that there are two pathways, the phospholipase C and diacylglycerol kinase pathway (PLC pathway), and the phospholipase D pathway (PLD pathway), that generate PA as a signaling molecule in response to environmental signals (reviewed in [PMID 19394438]). In the PLC pathway, phosphatidylinositol-4,5-bisphosphate, derived from phosphatidylinositol, is converted to diacylglycerol which is rapidly phosphorylated to PA. In the PLD pathway, PA is directly formed from structural lipid phosphatidylcholine. The two pathways are differentially activated in response to different stimulates [PMID 16023886]. Once formed, PA can be further converted to diacylglycerol pyrophosphate (DGPP) by PA kinase (reviewed in [PMID 16469533]). This is a possible mechanism in PA attenuation. Interestingly, mammals do not seem to have PA kinase activity.
